Cyanoamino acid metabolism - Octadecabacter antarcticus
KEGG pathway oat00460
Organism: Octadecabacter antarcticus (Prokaryotes > Bacteria > Alphaproteobacteria > Octadecabacter)
Genes are placed on KEGG's reference pathway by orthology. The organism may not use every step.
Class: Metabolism > Metabolism of other amino acids

Reactions
alpha-Aminopropiononitrile => Alanine. alpha-Aminopropiononitrile + 2 H2O <=> Alanine + Ammonia (R03542, EC 3.5.5.1). Catalysed by nitrilase: OAN307_c22280.
gamma-Amino-gamma-cyanobutanoate => Glutamate. gamma-Amino-gamma-cyanobutanoate + 2 H2O <=> Glutamate + Ammonia (R01887, EC 3.5.5.1). Catalysed by nitrilase: OAN307_c22280.
3-Cyano-L-alanine => gamma-Glutamyl-beta-cyanoalanine. 3-Cyano-L-alanine + L-Glutamate <=> gamma-Glutamyl-beta-cyanoalanine + H2O (R03970, EC 2.3.2.2). Catalysed by gamma-glutamyltranspeptidase / glutathione hydrolase: OAN307_c47580.
3-Aminopropiononitrile => gamma-Glutamyl-beta-aminopropiononitrile. 3-Aminopropiononitrile + L-Glutamate <=> gamma-Glutamyl-beta-aminopropiononitrile + H2O (R03971, EC 2.3.2.2). Catalysed by gamma-glutamyltranspeptidase / glutathione hydrolase: OAN307_c47580.
Dhurrin => (S)-4-Hydroxymandelonitrile. Dhurrin + H2O <=> (S)-4-Hydroxymandelonitrile + beta-D-Glucose (R10035, EC 3.2.1.21). Catalysed by beta-glucosidase: bglA (OAN307_c23210).
Glycine <=> L-Serine. 5,10-Methylenetetrahydrofolate + Glycine + H2O <=> Tetrahydrofolate + L-Serine (R00945, EC 2.1.2.1). Catalysed by glycine hydroxymethyltransferase: glyA1 (OAN307_c37120).
Prunasin => Mandelonitrile. Prunasin + H2O <=> Mandelonitrile + D-Glucose (R02558, EC 3.2.1.21). Catalysed by beta-glucosidase: bglA.
Amygdalin => Prunasin. Prunasin + D-Glucose <=> Amygdalin + H2O (R02985, EC 3.2.1.21). Catalysed by beta-glucosidase: bglA.
Lotaustralin => (2R)-2-Hydroxy-2-methylbutanenitrile. Lotaustralin + H2O <=> (2R)-2-Hydroxy-2-methylbutanenitrile + beta-D-Glucose (R10039, EC 3.2.1.21). Catalysed by beta-glucosidase: bglA.
Linamarin => Acetone cyanohydrin. Linamarin + H2O <=> Acetone cyanohydrin + beta-D-Glucose (R10040, EC 3.2.1.21). Catalysed by beta-glucosidase: bglA.
